IMP biosynthesis via de novo pathway in Schinkia azotoformans LMG 9581

Class: Purine metabolism. Proteins placed by automatic annotation (unreviewed entries).

Sub-pathway: IMP from 5-formamido-1-(5-phospho-D-ribosyl)imidazole-4-carboxamide
Step 1 of 1: IMP cyclohydrolase (EC 3.5.4.10); phosphoribosylaminoimidazolecarboxamide formyltransferase (EC 2.1.2.3). Genes: purH (BAZO_11154, K6DDU4)
  IMP + H2O = 5-formamido-1-(5-phospho-D-ribosyl)imidazole-4-carboxamide [RHEA:18445]
  (6R)-10-formyltetrahydrofolate + 5-amino-1-(5-phospho-beta-D-ribosyl)imidazole-4-carboxamide = 5-formamido-1-(5-phospho-D-ribosyl)imidazole-4-carboxamide + (6S)-5,6,7,8-tetrahydrofolate [RHEA:22192]

Sub-pathway: N(1)-(5-phospho-D-ribosyl)glycinamide from 5-phospho-alpha-D-ribose 1-diphosphate
Step 1 of 2: amidophosphoribosyltransferase (EC 2.4.2.14). Genes: purF (BAZO_11139, K6C513)
  5-phospho-beta-D-ribosylamine + L-glutamate + diphosphate = 5-phospho-alpha-D-ribose 1-diphosphate + L-glutamine + H2O [RHEA:14905]
Step 2 of 2: phosphoribosylamine--glycine ligase (EC 6.3.4.13). Genes: purD (BAZO_11159, K6DD31)
  5-phospho-beta-D-ribosylamine + glycine + ATP = N(1)-(5-phospho-beta-D-ribosyl)glycinamide + ADP + phosphate + H(+) [RHEA:17453]

Sub-pathway: N(2)-formyl-N(1)-(5-phospho-D-ribosyl)glycinamide from N(1)-(5-phospho-D-ribosyl)glycinamide (10-formyl THF route)
Step 1 of 1: phosphoribosylglycinamide formyltransferase 1 (EC 2.1.2.2). Genes: purN (BAZO_11149, K6D165)
  N(1)-(5-phospho-beta-D-ribosyl)glycinamide + (6R)-10-formyltetrahydrofolate = N(2)-formyl-N(1)-(5-phospho-beta-D-ribosyl)glycinamide + (6S)-5,6,7,8-tetrahydrofolate + H(+) [RHEA:15053]

Sub-pathway: 5-amino-1-(5-phospho-D-ribosyl)imidazole from N(2)-formyl-N(1)-(5-phospho-D-ribosyl)glycinamide
Step 1 of 2: phosphoribosylformylglycinamidine synthase (EC 6.3.5.3). Genes: purS (BAZO_11124, K6D160), purL (BAZO_06349, K6D6H8), purL (BAZO_11134, K6DD27)
  N(2)-formyl-N(1)-(5-phospho-beta-D-ribosyl)glycinamide + L-glutamine + ATP + H2O = 2-formamido-N(1)-(5-O-phospho-beta-D-ribosyl)acetamidine + L-glutamate + ADP + phosphate + H(+) [RHEA:17129]
Step 1 of 2: phosphoribosylformylglycinamidine synthase (EC 6.3.5.3); glutaminase (EC 3.5.1.2). Genes: purQ (BAZO_11129, K6DDT9)
  N(2)-formyl-N(1)-(5-phospho-beta-D-ribosyl)glycinamide + L-glutamine + ATP + H2O = 2-formamido-N(1)-(5-O-phospho-beta-D-ribosyl)acetamidine + L-glutamate + ADP + phosphate + H(+) [RHEA:17129]
  L-glutamine + H2O = L-glutamate + NH4(+) [RHEA:15889]
Step 2 of 2: phosphoribosylformylglycinamidine cyclo-ligase (EC 6.3.3.1). Genes: purM (BAZO_11144, K6DZA9)
  2-formamido-N(1)-(5-O-phospho-beta-D-ribosyl)acetamidine + ATP = 5-amino-1-(5-phospho-beta-D-ribosyl)imidazole + ADP + phosphate + H(+) [RHEA:23032]

Sub-pathway: 5-amino-1-(5-phospho-D-ribosyl)imidazole-4-carboxylate from 5-amino-1-(5-phospho-D-ribosyl)imidazole (N5-CAIR route)
Step 1 of 2: 5-(carboxyamino)imidazole ribonucleotide synthase (EC 6.3.4.18). Genes: purK (BAZO_11109, K6DD23)
  5-amino-1-(5-phospho-beta-D-ribosyl)imidazole + hydrogencarbonate + ATP = 5-carboxyamino-1-(5-phospho-D-ribosyl)imidazole + ADP + phosphate + 2 H(+) [RHEA:19317]
Step 2 of 2: 5-(carboxyamino)imidazole ribonucleotide mutase (EC 5.4.99.18). Genes: purE (BAZO_11104, K6DDT5)
  5-carboxyamino-1-(5-phospho-D-ribosyl)imidazole + H(+) = 5-amino-1-(5-phospho-D-ribosyl)imidazole-4-carboxylate [RHEA:13193]

Sub-pathway: 5-amino-1-(5-phospho-D-ribosyl)imidazole-4-carboxamide from 5-amino-1-(5-phospho-D-ribosyl)imidazole-4-carboxylate
Step 1 of 2: phosphoribosylaminoimidazolesuccinocarboxamide synthase (EC 6.3.2.6). Genes: purC (BAZO_14799, K6D7S0), purC (BAZO_11119, K6DZA4)
  5-amino-1-(5-phospho-D-ribosyl)imidazole-4-carboxylate + L-aspartate + ATP = (2S)-2-[5-amino-1-(5-phospho-beta-D-ribosyl)imidazole-4-carboxamido]succinate + ADP + phosphate + 2 H(+) [RHEA:22628]
Step 2 of 2: adenylosuccinate lyase (EC 4.3.2.2). Genes: BAZO_11114 (K6C508)
  N(6)-(1,2-dicarboxyethyl)-AMP = fumarate + AMP [RHEA:16853]
  (2S)-2-[5-amino-1-(5-phospho-beta-D-ribosyl)imidazole-4-carboxamido]succinate = 5-amino-1-(5-phospho-beta-D-ribosyl)imidazole-4-carboxamide + fumarate [RHEA:23920]

Sub-pathway: formate from 10-formyl-5,6,7,8-tetrahydrofolate
Step 1 of 1: formyltetrahydrofolate deformylase (EC 3.5.1.10). Genes: purU (BAZO_11224, K6D177)
  (6R)-10-formyltetrahydrofolate + H2O = (6S)-5,6,7,8-tetrahydrofolate + formate + H(+) [RHEA:19833]
